A KEGG organism pathway
Organism: Actinomyces howellii (Prokaryotes > Bacteria > Actinomycetota > Actinomyces)
Projected from a reference pathway through KEGG orthologs, so not all of it need apply to this organism.

[Genes]
- secY (NCTC11636_01098): preprotein translocase subunit SecY [K03076]
- secE (NCTC11636_01153): Preprotein translocase subunit secE [K03073]
- NCTC11636_00416: preprotein translocase subunit SecG [K03075]
- secDF (NCTC11636_00277): preprotein translocase subunit SecD [K03072]
- secF (NCTC11636_00278): preprotein translocase subunit SecF [K03074]
- NCTC11636_00276: preprotein translocase subunit YajC [K03210]
- misCA (NCTC11636_01713): Stage III sporulation protein J [K03217]
- secA (NCTC11636_02406): preprotein translocase subunit SecA [K03070; EC 7.4.2.8]
- ffh (NCTC11636_00806): Fifty-four homolog [K03106; EC 3.6.5.4]
- ftsY (NCTC11636_00810): Cell division protein FtsY homolog [K03110]
- NCTC11636_00361: twin arginine translocase protein A [K03116]
- tatC2 (NCTC11636_00362): Sec-independent protein translocase protein TatCy [K03118]
- sipS (NCTC11636_00790): Signal peptidase I S [K03100; EC 3.4.21.89]
- sipT (NCTC11636_00792): Signal peptidase I T [K03100; EC 3.4.21.89]
- lspA (NCTC11636_00724): Lipoprotein signal peptidase [K03101; EC 3.4.23.36]

Name of this pathway: Protein export - Actinomyces howellii
KEGG pathway ahw03060
Class: Genetic Information Processing > Folding, sorting and degradation
